CDP-diacylglycerol biosynthesis in [Clostridium] asparagiforme DSM 15981

Class: Phospholipid metabolism. Proteins placed by automatic annotation (unreviewed entries).

Sub-pathway: CDP-diacylglycerol from sn-glycerol 3-phosphate
Step 3 of 3: phosphatidate cytidylyltransferase (EC 2.7.7.41). Genes: cdsA (CLOSTASPAR_06798, C0DBZ1)
  a 1,2-diacyl-sn-glycero-3-phosphate + CTP + H(+) = a CDP-1,2-diacyl-sn-glycerol + diphosphate [RHEA:16229]
